Ubiquinone and other terpenoid-quinone biosynthesis in unclassified Muribaculaceae (metagenomic species pangenome msp_0531)
Subsystem of Gut microbiome atlas model msp_0531, a genome-scale metabolic model of unclassified Muribaculaceae (metagenomic species pangenome msp_0531). It holds 12 reactions.
The model file names no subsystems; reactions are grouped by the subsystem or pathway that their identifiers have in BiGG, VMH, KEGG or MetaCyc, so a group may be only a fragment of its pathway.

1. L-Tyrosine:2-oxoglutarate aminotransferase, EC 2.6.1.1, 2.6.1.1, 2.6.1.9, 2.6.1.5, 2.6.1.57, 2.6.1.9
   2-Oxoglutarate + L-Tyrosine <=> L-Glutamate + p-hydroxyphenylpyruvate  (cytosol)

2. 4-Hydroxyphenylpyruvate:oxygen oxidoreductase, EC 1.13.11.27
   O2 + p-hydroxyphenylpyruvate => CO2 + Homogentisate  (cytosol)

3. Chorismate hydroxymutase, EC 5.4.4.2, 5.4.99.6
   Chorismate <=> Isochorismate  (cytosol)

4. 2-succinyl-5-enolpyruvyl-6-hydroxy-3-cyclohexene-1-carboxylate, EC 2.2.1.9
   2-Oxoglutarate + H+ + Isochorismate => CO2 + 2-Succinyl-5-enolpyruvyl-6-hydroxy-3-cyclohexene-1-carboxylate  (cytosol)

5. 2-succinyl-6-hydroxy-2,4-cyclohexadiene-1-carboxylate synthase, EC 4.2.99.20
   2-Succinyl-5-enolpyruvyl-6-hydroxy-3-cyclohexene-1-carboxylate => Pyruvate + SHCHC  (cytosol)

6. O-succinylbenzoate-CoA synthase, EC 4.2.1.-, 4.2.1.113
   SHCHC => H2O + Succinylbenzoate  (cytosol)

7. O-Succinylbenzoate:CoA ligase (AMP-forming), EC 6.2.1.26
   ATP + CoA + H+ + Succinylbenzoate => PPi + AMP + Succinylbenzoyl-CoA  (cytosol)

8. rxn05024, EC 4.1.3.36
   H+ + Succinylbenzoyl-CoA => H2O + 1,4-Dihydroxy-2-naphthoyl-CoA  (cytosol)

9. rxn03397, EC 2.1.1.-
   S-Adenosyl-L-methionine + 2-Octaprenyl-6-methoxy-1,4-benzoquinone => S-Adenosyl-homocysteine + H+ + 2-Octaprenyl-3-methyl-6-methoxy-1,4-benzoquinone  (cytosol)

10. rxn04673, EC 2.5.1.-
   1-4-Dihydroxy-2-naphthoate + Phytyl diphosphate => CO2 + PPi + H+ + Demethylphylloquinone  (cytosol)

11. rxn04674, EC 2.1.1.-
   S-Adenosyl-L-methionine + Demethylphylloquinone => S-Adenosyl-homocysteine + H+ + Vitamin K1  (cytosol)

12. s-adenosylmethione:2-demethylmenaquinol methyltransferase, EC 2.1.1.-
   S-Adenosyl-L-methionine + H+ + 2dmmq7 => S-Adenosyl-homocysteine + mql7  (cytosol)